Organism: Mycolicibacterium cosmeticum. Proteins placed by automatic annotation (unreviewed entries).

Member: aconitate hydratase (EC 4.2.1.3); 2-methylisocitrate dehydratase (EC 4.2.1.99). Genes: BN977_03383 (W9AS52)
  citrate = D-threo-isocitrate [RHEA:10336]
  (2S,3R)-3-hydroxybutane-1,2,3-tricarboxylate = 2-methyl-cis-aconitate + H2O [RHEA:17941]
Member: 2-methylisocitrate dehydratase (EC 4.2.1.99). Genes: leuC (BN977_05446, W9B7F7)
  (2S,3R)-3-hydroxybutane-1,2,3-tricarboxylate = 2-methyl-cis-aconitate + H2O [RHEA:17941]

Pathway: propanoate degradation (organic acid metabolism) in Mycolicibacterium cosmeticum.
